# External stimuli response > pathogen > defense mechanisms > systemic acquired resistance (SAR) > pipecolic acid metabolism > cyclodeaminase (SARD4)

Organism: Petunia axillaris
Source: MapMan bin assignment (PLAZA 5.0)

Genes assigned to this bin (1):
- Peaxi162Scf00618g00066

Identifier: 26.9.3.1.5.2
Parent bin: External stimuli response > pathogen > defense mechanisms > systemic acquired resistance (SAR) > pipecolic acid metabolism
